Pathway: Biosynthesis of various plant secondary metabolites - Komagataeibacter diospyri MI2
KEGG pathway kdo00999
Organism: Komagataeibacter diospyri MI2
Projected from a reference pathway through KEGG orthologs, so not all of it need apply to this organism.
Only part of this genome's gene assignments is listed here.
Class: Metabolism > Biosynthesis of other secondary metabolites

[Reactions]
- L-Methionine => S-Adenosyl-L-methionine. Orthophosphate + Diphosphate + S-Adenosyl-L-methionine <=> ATP + L-Methionine + H2O (R00177, EC 2.5.1.6). Catalysed by S-adenosylmethionine synthetase: metK (ACE2AA_11830).
